Riboflavin biosynthesis in Primorskyibacter flagellatus

Class: Cofactor biosynthesis. Proteins placed by automatic annotation (unreviewed entries).

Sub-pathway: 2-hydroxy-3-oxobutyl phosphate from D-ribulose 5-phosphate
Step 1 of 1: 3,4-dihydroxy-2-butanone-4-phosphate synthase (EC 4.1.99.12). Genes: ribB (SAMN06295998_11112, A0A1W2D6U2)
  D-ribulose 5-phosphate = (2S)-2-hydroxy-3-oxobutyl phosphate + formate + H(+) [RHEA:18457]

Sub-pathway: 5-amino-6-(D-ribitylamino)uracil from GTP
Step 1 of 4: GTP cyclohydrolase II (EC 3.5.4.25). Genes: ribA (SAMN06295998_102209, A0A1W1ZWM3)
  GTP + 4 H2O = 2,5-diamino-6-hydroxy-4-(5-phosphoribosylamino)-pyrimidine + formate + 2 phosphate + 3 H(+) [RHEA:23704]
Step 2 of 4: diaminohydroxyphosphoribosylaminopyrimidine deaminase (EC 3.5.4.26); 5-amino-6-(5-phosphoribosylamino)uracil reductase (EC 1.1.1.193). Genes: SAMN06295998_12137 (A0A1W2E4S0)
  2,5-diamino-6-hydroxy-4-(5-phosphoribosylamino)-pyrimidine + H2O + H(+) = 5-amino-6-(5-phospho-D-ribosylamino)uracil + NH4(+) [RHEA:21868]
  5-amino-6-(5-phospho-D-ribitylamino)uracil + NADP(+) = 5-amino-6-(5-phospho-D-ribosylamino)uracil + NADPH + H(+) [RHEA:17845]

Sub-pathway: riboflavin from 2-hydroxy-3-oxobutyl phosphate and 5-amino-6-(D-ribitylamino)uracil
Step 1 of 2: 6,7-dimethyl-8-ribityllumazine synthase (EC 2.5.1.78). Genes: ribH (SAMN06295998_10755, A0A1W2CCX4), ribH (SAMN06295998_11111, A0A1W2D5N7)
  (2S)-2-hydroxy-3-oxobutyl phosphate + 5-amino-6-(D-ribitylamino)uracil = 6,7-dimethyl-8-(1-D-ribityl)lumazine + phosphate + 2 H2O + H(+) [RHEA:26152]
